Pathway: Fatty acid degradation - Telmatocola sphagniphila
KEGG pathway tsph00071
Organism: Telmatocola sphagniphila (Prokaryotes > Bacteria > Planctomycetota > Telmatocola)
Genes are placed on KEGG's reference pathway by orthology. The organism may not use every step.
Class: Metabolism > Lipid metabolism

Reactions:
- 3-Oxohexanoyl-CoA <=> Butanoyl-CoA + Acetyl-CoA. Acetyl-CoA + Butanoyl-CoA <=> CoA + 3-Oxohexanoyl-CoA (R01177, EC 2.3.1.9). Catalysed by acetyl-CoA C-acetyltransferase: KIH39_03600.
- Acetoacetyl-CoA <=> Acetyl-CoA. 2 Acetyl-CoA <=> CoA + Acetoacetyl-CoA (R00238, EC 2.3.1.9). Catalysed by acetyl-CoA C-acetyltransferase: KIH39_03600.
- Acyl-carrier protein + Long-chain fatty acid <=> Long-chain acyl-[acyl-carrier protein]. ATP + Long-chain fatty acid + Acyl-carrier protein <=> AMP + Diphosphate + Long-chain acyl-[acyl-carrier protein] (R01406, EC 6.2.1.20). Catalysed by acyl-[acyl-carrier-protein]-phospholipid O-acyltransferase / long-chain-fatty-acid--[acyl-carrier-protein] ligase: KIH39_25975, KIH39_10755.
- Primary alcohol <=> Aldehyde. Primary alcohol + NAD+ <=> Aldehyde + NADH + H+ (R00623, EC 1.1.1.1). Catalysed by alcohol dehydrogenase, propanol-preferring: KIH39_09030.
- Aldehyde <=> Fatty acid. Aldehyde + NAD+ + H2O <=> Fatty acid + NADH + H+ (R00631, EC 1.2.1.3). Catalysed by aldehyde dehydrogenase (NAD+): KIH39_13395, KIH39_03590.
